L-isoleucine biosynthesis in Saprospira grandis str. Lewin

Class: Amino-acid biosynthesis. Proteins placed by automatic annotation (unreviewed entries).

Sub-pathway: L-isoleucine from 2-oxobutanoate
Step 4 of 4: branched-chain-amino-acid transaminase (EC 2.6.1.42). Genes: ilvE (SGRA_2331, H6L476)
  L-leucine + 2-oxoglutarate = 4-methyl-2-oxopentanoate + L-glutamate [RHEA:18321]
  L-valine + 2-oxoglutarate = 3-methyl-2-oxobutanoate + L-glutamate [RHEA:24813]
  L-isoleucine + 2-oxoglutarate = (S)-3-methyl-2-oxopentanoate + L-glutamate [RHEA:24801]
